GDP-alpha-D-mannose biosynthesis in Colletotrichum sublineola

Class: Nucleotide-sugar biosynthesis. Proteins placed by automatic annotation (unreviewed entries).

Sub-pathway: alpha-D-mannose 1-phosphate from D-fructose 6-phosphate
Step 1 of 2: mannose-6-phosphate isomerase (EC 5.3.1.8). Genes: CSUB01_02178 (A0A066WUH8), CSUB01_06146 (A0A066XEU0)
  D-mannose 6-phosphate = D-fructose 6-phosphate [RHEA:12356]
Step 2 of 2: phosphomannomutase (EC 5.4.2.8). Genes: CSUB01_06353 (A0A066WTV2), CSUB01_00360 (A0A066X722)
  alpha-D-mannose 1-phosphate = D-mannose 6-phosphate [RHEA:11140]

Sub-pathway: GDP-alpha-D-mannose from alpha-D-mannose 1-phosphate (GTP route)
Step 1 of 1: mannose-1-phosphate guanylyltransferase (EC 2.7.7.13). Genes: CSUB01_03789 (A0A066X2K4)
  alpha-D-mannose 1-phosphate + GTP + H(+) = GDP-alpha-D-mannose + diphosphate [RHEA:15229]
